Pathway: Novobiocin biosynthesis - Duganella zoogloeoides
KEGG pathway dzo00401
Organism: Duganella zoogloeoides (Prokaryotes > Bacteria > Betaproteobacteria > Duganella)
The steps and any description are KEGG's general ones. This genome's genes are matched to them by orthology.
Class: Metabolism > Biosynthesis of other secondary metabolites

[Reactions]
* L-Tyrosine <=> 3-(4-Hydroxyphenyl)pyruvate. L-Tyrosine + 2-Oxoglutarate <=> 3-(4-Hydroxyphenyl)pyruvate + L-Glutamate (R00734, EC 2.6.1.1, 2.6.1.57, 2.6.1.9). Catalysed by aspartate aminotransferase: SR858_11640; histidinol-phosphate aminotransferase: hisC (SR858_10545), hisC (SR858_20030), hisC (SR858_26925); aromatic-amino-acid transaminase: SR858_18295.
* Prephenate => 3-(4-Hydroxyphenyl)pyruvate. Prephenate + NAD+ <=> 3-(4-Hydroxyphenyl)pyruvate + CO2 + NADH + H+ (R01728, EC 1.3.1.12). Catalysed by prephenate dehydrogenase: SR858_20025.
